L-methionine biosynthesis via de novo pathway in Nonomuraea phyllanthi

Class: Amino-acid biosynthesis. Proteins placed by automatic annotation (unreviewed entries).

Sub-pathway: L-homoserine from L-aspartate
Step 1 of 3: aspartate kinase (EC 2.7.2.4). Genes: FH608_006960 (A0A5C4WSB9)
  L-aspartate + ATP = 4-phospho-L-aspartate + ADP [RHEA:23776]
Step 2 of 3: aspartate-semialdehyde dehydrogenase (EC 1.2.1.11). Genes: asd (FH608_006965, A0A5C4WT38)
  L-aspartate 4-semialdehyde + phosphate + NADP(+) = 4-phospho-L-aspartate + NADPH + H(+) [RHEA:24284]
Step 3 of 3: homoserine dehydrogenase (EC 1.1.1.3). Genes: FH608_017255 (A0A5C4WI63), FH608_001570 (A0A5C4WXT8)
  L-homoserine + NAD(+) = L-aspartate 4-semialdehyde + NADH + H(+) [RHEA:15757]
  L-homoserine + NADP(+) = L-aspartate 4-semialdehyde + NADPH + H(+) [RHEA:15761]

Sub-pathway: L-methionine from L-homocysteine (MetH route)
Step 1 of 1: methionine synthase (EC 2.1.1.13). Genes: metH (FH608_012595, A0A5C4WNA3)
  (6S)-5-methyl-5,6,7,8-tetrahydrofolate + L-homocysteine = (6S)-5,6,7,8-tetrahydrofolate + L-methionine [RHEA:11172]

Not placed at a step:
Other members. Genes: metE (FH608_045450, A0A5C4V7P0)
